A KEGG organism pathway
Organism: Aceticella autotrophica (Prokaryotes > Bacteria > Clostridia > Aceticella)
The steps and any description are KEGG's general ones. This genome's genes are matched to them by orthology.

[Reaction sequence 1 (genes listed for only part of it)]
1. Pyruvate + Thiamin diphosphate => 2-(alpha-Hydroxyethyl)thiamine diphosphate. Reaction R00014. No gene is listed for this step.
2. 2-(alpha-Hydroxyethyl)thiamine diphosphate + Enzyme N6-(lipoyl)lysine => [Dihydrolipoyllysine-residue acetyltransferase] S-acetyldihydrolipoyllysine + Thiamin diphosphate. Reaction R03270. No gene is listed for this step.
3. [Dihydrolipoyllysine-residue acetyltransferase] S-acetyldihydrolipoyllysine <=> Acetyl-CoA + Enzyme N6-(dihydrolipoyl)lysine. Reaction R02569. No gene is listed for this step.
  Alternative to steps 1-3: Pyruvate => Acetyl-CoA. Pyruvate + CoA + NAD+ <=> Acetyl-CoA + CO2 + NADH + H+ (R00209, EC 1.2.1.104). Catalysed by dihydrolipoyl dehydrogenase: lpdA (ACETAC_02245), lpdA (ACETAC_10560). Alternatively: 2 Reduced ferredoxin + Acetyl-CoA + CO2 + 2 H+ <=> 2 Oxidized ferredoxin + Pyruvate + CoA (R01196, EC 1.2.7.1, 1.2.7.11). Catalysed by 2-oxoglutarate/2-oxoacid ferredoxin oxidoreductase subunit alpha: ACETAC_10430; 2-oxoglutarate/2-oxoacid ferredoxin oxidoreductase subunit beta: ACETAC_10425; pyruvate-ferredoxin/flavodoxin oxidoreductase: nifJ (ACETAC_08470). Alternatively: Pyruvate + CoA + Oxidized flavodoxin <=> Acetyl-CoA + CO2 + Reduced flavodoxin (R10866, EC 1.2.8.1). Catalysed by pyruvate-ferredoxin/flavodoxin oxidoreductase: nifJ.
4. Enzyme N6-(dihydrolipoyl)lysine <=> Enzyme N6-(lipoyl)lysine. Enzyme N6-(dihydrolipoyl)lysine + NAD+ <=> Enzyme N6-(lipoyl)lysine + NADH + H+ (R07618, EC 1.8.1.4). Catalysed by dihydrolipoyl dehydrogenase: lpdA.

[Reaction sequence 2]
1. Acetyl-CoA <=> Acetyl phosphate. Acetyl-CoA + Orthophosphate <=> CoA + Acetyl phosphate (R00230, EC 2.3.1.8). Catalysed by phosphate acetyltransferase: pta (ACETAC_06980).
2. Acetyl phosphate <=> Acetate. ATP + Acetate <=> ADP + Acetyl phosphate (R00315, EC 2.7.2.1). Catalysed by acetate kinase: ACETAC_06975.

[Further reactions]
  Pyruvate <=> Phosphoenolpyruvate. ATP + Pyruvate + H2O <=> AMP + Phosphoenolpyruvate + Orthophosphate (R00199, EC 2.7.9.2). Catalysed by pyruvate, water dikinase: ppsA (ACETAC_02185).
  Phosphoenolpyruvate => Pyruvate. ATP + Pyruvate <=> ADP + Phosphoenolpyruvate (R00200, EC 2.7.1.40). Catalysed by pyruvate kinase: pyk (ACETAC_04670).
  Acetyl-CoA => (R)-2-Hydroxybutane-1,2,4-tricarboxylate. Acetyl-CoA + H2O + 2-Oxoglutarate <=> (R)-2-Hydroxybutane-1,2,4-tricarboxylate + CoA (R00271, EC 2.3.3.14). Catalysed by homocitrate synthase NifV: nifV (ACETAC_08445).
  (S)-Malate <=> Pyruvate. (S)-Malate + NAD+ <=> Pyruvate + CO2 + NADH + H+ (R00214, EC 1.1.1.38). Catalysed by malate dehydrogenase (oxaloacetate-decarboxylating): ACETAC_10160.
  Pyruvate => Oxaloacetate. ATP + Pyruvate + HCO3- <=> ADP + Orthophosphate + Oxaloacetate (R00344, EC 6.4.1.1). Catalysed by pyruvate carboxylase subunit B: ACETAC_05500.
  Acetyl-CoA => Malonyl-CoA. ATP + Acetyl-CoA + HCO3- <=> ADP + Orthophosphate + Malonyl-CoA (R00742, EC 6.4.1.2). Catalysed by acetyl-CoA carboxylase, biotin carboxylase subunit: accC (ACETAC_02300).
  Acetyl-CoA => alpha-Isopropylmalate. alpha-Isopropylmalate + CoA <=> Acetyl-CoA + 3-Methyl-2-oxobutanoic acid + H2O (R01213, EC 2.3.3.13). Catalysed by 2-isopropylmalate synthase: ACETAC_00060, ACETAC_04580.
  Oxaloacetate <=> Phosphoenolpyruvate. ATP + Oxaloacetate <=> ADP + Phosphoenolpyruvate + CO2 (R00341, EC 4.1.1.49). Catalysed by phosphoenolpyruvate carboxykinase (ATP): pckA (ACETAC_00715).
  Phosphoenolpyruvate => Pyruvate. Nucleoside triphosphate + Pyruvate <=> NDP + Phosphoenolpyruvate (R02320, EC 2.7.1.40). Catalysed by pyruvate kinase: pyk.
  Oxaloacetate => Pyruvate. Oxaloacetate + 2 Sodium cation <=> Pyruvate + CO2 + 2 Sodium cation (R12212, EC 7.2.4.2). Catalysed by oxaloacetate decarboxylase (Na+ extruding) subunit alpha: oadA (ACETAC_02295).
  (S)-Malate <=> Fumarate. (S)-Malate <=> Fumarate + H2O (R01082, EC 4.2.1.2). Catalysed by fumarate hydratase subunit alpha: ACETAC_09380; fumarate hydratase subunit beta: ACETAC_09375.
  Ethanol <=> Acetaldehyde. Ethanol + NAD+ <=> Acetaldehyde + NADH + H+ (R00754, EC 1.1.1.1). Catalysed by alcohol dehydrogenase, propanol-preferring: ACETAC_08230.
  (R)-S-Lactoylglutathione => (R)-Lactate. (R)-S-Lactoylglutathione + H2O <=> Glutathione + (R)-Lactate (R01736, EC 3.1.2.6). Catalysed by hydroxyacylglutathione hydrolase: ACETAC_07280.

[Compounds on the reference map, across all species]
Pyruvate; Acetyl-CoA; Acetate; Oxaloacetate; Succinate; Formate; Thiamin diphosphate; Phosphoenolpyruvate; Malonyl-CoA; Acetaldehyde; Fumarate; (S)-Malate; (S)-Lactate; Acetyl phosphate; (R)-Lactate; Acetoacetyl-CoA; (S)-Lactaldehyde; Ethanol; Methylglyoxal; (R)-Lactaldehyde; (R)-2-Hydroxybutane-1,2,4-tricarboxylate; (R)-2-Ethylmalate; alpha-Isopropylmalate; Acetylenedicarboxylate; (R)-S-Lactoylglutathione; 2-Hydroxyethylenedicarboxylate; 2-(alpha-Hydroxyethyl)thiamine diphosphate; Acetyl adenylate; 2-Propylmalate; Enzyme N6-(lipoyl)lysine; Enzyme N6-(dihydrolipoyl)lysine; [Dihydrolipoyllysine-residue acetyltransferase] S-acetyldihydrolipoyllysine

Name of this pathway: Pyruvate metabolism - Aceticella autotrophica
KEGG pathway aaut00620
Class: Metabolism > Carbohydrate metabolism

[Modules complete in this genome]
  Phosphate acetyltransferase-acetate kinase pathway, acetyl-CoA => acetate (M00579)
  Pyruvate oxidation, pyruvate => acetyl-CoA (M00307)

[Related pathways]
  Glycolysis / Gluconeogenesis; Citrate cycle (TCA cycle); Fatty acid biosynthesis; Alanine, aspartate and glutamate metabolism; Glycine, serine and threonine metabolism; Valine, leucine and isoleucine biosynthesis; Lysine biosynthesis; Glyoxylate and dicarboxylate metabolism; Propanoate metabolism; Butanoate metabolism; Nicotinate and nicotinamide metabolism
